# Oxidative phosphorylation - Mycoplasma struthionis
KEGG pathway mstr00190
Organism: Mycoplasma struthionis (Prokaryotes > Bacteria > Mycoplasmatota > Mycoplasma)
Derived from the reference map by orthology, which does not show that the pathway is active here.
Only part of this genome's gene assignments is listed here.
Class: Metabolism > Energy metabolism

## Genes
- EGN60_01770: hypothetical protein [K02109]
- atpE (EGN60_01775): F-type H+-transporting ATPase subunit c [K02110]
- atpG (EGN60_01755): F-type H+-transporting ATPase subunit gamma [K02115]

## Modules complete in this genome
- F-type ATPase, prokaryotes and chloroplasts (M00157)
